Transport, extracellular in Rhodococcus corynebacterioides NBRC 14404
Subsystem of EMBL GEMs Rhodococcus corynebacterioides NBRC 14404, a genome-scale metabolic model of Rhodococcus corynebacterioides NBRC 14404. It holds 28 reactions and 23 genes.
The model file names no subsystems; reactions are grouped by the subsystem or pathway that their identifiers have in BiGG, VMH, KEGG or MetaCyc, so a group may be only a fragment of its pathway.

1. 4 aminobutyrate reversible transport in via proton symport (ABUTt2r)
   4-Aminobutanoate [extracellular space] + H+ [extracellular space] <=> 4-Aminobutanoate [cytosol] + H+ [cytosol]
   Genes: WP_068147066.1 or RC2_RS00475 [WP_068149191_1]

2. Acetaldehyde reversible transport (ACALDt)
   Acetaldehyde [extracellular space] <=> Acetaldehyde [cytosol]
   Genes: none (spontaneous)

3. D arabinose reversible transport (ARAB_Dt)
   D Arabinose [extracellular space] <=> D Arabinose [cytosol]

4. L arganine reversible transport via proton symport (ARGt2r)
   L-Arginine [extracellular space] + H+ [extracellular space] => L-Arginine [cytosol] + H+ [cytosol]
   Genes: RC2_RS15155 [WP_068150834_1]

5. ARGtiDF (ARGt5r)
   L-Arginine [extracellular space] <=> L-Arginine [cytosol]
   Genes: RC2_RS17660 [WP_068148595_1]

6. Citrate reversible transport via symport (CITt2r)
   Citrate [extracellular space] + H+ [extracellular space] => Citrate [cytosol] + H+ [cytosol]
   Genes: RC2_RS17415 [WP_068151192_1]

7. CO2 transporter via diffusion (CO2t)
   CO2 [extracellular space] <=> CO2 [cytosol]
   Genes: none (spontaneous)

8. D-glucose transport in via proton symport (GLCt2)
   D-Glucose [extracellular space] + H+ [extracellular space] => D-Glucose [cytosol] + H+ [cytosol]
   Genes: RC2_RS13620 [WP_082895691_1]

9. Glyceraldehyde facilitated diffusion (GLYALDt)
   D-Glyceraldehyde [extracellular space] <=> D-Glyceraldehyde [cytosol]
   Genes: RC2_RS05835 [WP_068147638_1]

10. Glycerol transport via channel (GLYCt)
   Glycerol [cytosol] <=> Glycerol [extracellular space]
   Genes: RC2_RS05835 [WP_068147638_1]

11. Guanine reversible transport via proton symport (GUAt2r)
   Guanine [extracellular space] + H+ [extracellular space] => Guanine [cytosol] + H+ [cytosol]
   Genes: RC2_RS02650 [WP_068153185_1]

12. H2O transport via diffusion (H2Ot)
   H2O [extracellular space] <=> H2O [cytosol]
   Genes: RC2_RS00090 [WP_068149338_1] (can also be spontaneous)

13. H2St
   Hydrogen sulfide [extracellular space] <=> Hydrogen sulfide [cytosol]
   Genes: none (spontaneous)

14. Hypoxanthine reversible transport via proton symport (HXANt2r)
   H+ [extracellular space] + Hypoxanthine [extracellular space] => H+ [cytosol] + Hypoxanthine [cytosol]
   Genes: RC2_RS02650 [WP_068153185_1]

15. Potassium reversible transport  via proton symport (Kt2r)
   H+ [extracellular space] + Potassium [extracellular space] => H+ [cytosol] + Potassium [cytosol]
   Genes: RC2_RS03255 [WP_068147376_1] or RC2_RS01515 [WP_068148283_1]

16. LYStiDF (LYSt5r)
   L-Lysine [extracellular space] <=> L-Lysine [cytosol]
   Genes: RC2_RS17660 [WP_068148595_1]

17. Sodium proton antiporter  HNA is 11 (NAt3_1)
   Sodium [cytosol] + H+ [extracellular space] => H+ [cytosol] + Sodium [extracellular space]
   Genes: RC2_RS08085 [WP_068145080_1] or mnhG [WP_068145088_1] or RC2_RS02940 [WP_068151131_1] or nhaA [WP_068153295_1] or RC2_RS08090 [WP_072681259_1] or RC2_RS08095 [WP_072681262_1] or WP_082895328.1

18. Ammonia reversible transport (NH4t)
   Ammonium [extracellular space] <=> Ammonium [cytosol]
   Genes: WP_068150345.1 (can also be spontaneous)

19. NO transport (diffusion) (NOt)
   Nitric oxide [extracellular space] <=> Nitric oxide [cytosol]

20. O2 transport  diffusion (O2t)
   O2 [extracellular space] <=> O2 [cytosol]
   Genes: none (spontaneous)

21. Pantothenate reversible transport via proton symport (PNTOt2)
   H+ [extracellular space] + (R)-Pantothenate [extracellular space] <=> H+ [cytosol] + (R)-Pantothenate [cytosol]
   Genes: RC2_RS02975 [WP_068152420_1]

22. L proline reversible transport via proton symport (PROt2r)
   H+ [extracellular space] + L-Proline [extracellular space] <=> H+ [cytosol] + L-Proline [cytosol]
   Genes: RC2_RS06210 [WP_082895608_1]

23. Spermidine transport out via proton antiport (SPMDt3)
   Spermidine [cytosol] + H+ [extracellular space] => H+ [cytosol] + Spermidine [extracellular space]
   Genes: RC2_RS10500 [WP_068149451_1]

24. Succinate transport via proton symport (SUCCt2r)
   H+ [extracellular space] + Succinate [extracellular space] <=> H+ [cytosol] + Succinate [cytosol]
   Genes: RC2_RS02190 [WP_068147952_1]

25. Thiamine transport in via proton symport (THMt2)
   H+ [extracellular space] + Thiamin [extracellular space] => H+ [cytosol] + Thiamin [cytosol]

26. Urea transport via facilitate diffusion (UREAt)
   Urea [extracellular space] <=> Urea [cytosol]
   Genes: RC2_RS05835 [WP_068147638_1]

27. Ornithine transport via diffusion (ORNt)
   Ornithine [extracellular space] <=> Ornithine [cytosol]
   Genes: RC2_RS17660 [WP_068148595_1]

28. Putrescine/ornithine antiporter (PTRCORNt7)
   Ornithine [cytosol] + Putrescine [extracellular space] <=> Putrescine [cytosol] + Ornithine [extracellular space]